Cationic antimicrobial peptide (CAMP) resistance - Croceicoccus naphthovorans
KEGG pathway cna01503
Organism: Croceicoccus naphthovorans (Prokaryotes > Bacteria > Alphaproteobacteria > Croceicoccus)
Genes are placed on KEGG's reference pathway by orthology. The organism may not use every step.
Only part of this genome's gene assignments is listed here.
Class: Human Diseases > Drug resistance: antimicrobial

## Genes
  AB433_07995: hypothetical protein [K01448; EC 3.5.1.28]
  AB433_01765: protease [K04771; EC 3.4.21.107]
  AB433_18830: multidrug transporter [K18138]
